Sulfur relay system - Bradyrhizobium guangzhouense
KEGG pathway bgz04122
Organism: Bradyrhizobium guangzhouense (Prokaryotes > Bacteria > Alphaproteobacteria > Bradyrhizobium)
Derived from the reference map by orthology, which does not show that the pathway is active here.
Only part of this genome's gene assignments is listed here.
Class: Genetic Information Processing > Folding, sorting and degradation

Ubiquitin and ubiquitin-like proteins (Ubls) are signalling messengers that control many cellular functions, such as cell proliferation, apoptosis, and DNA repair. It is suggested that Ub-protein modification evolved from prokaryotic sulfurtransfer systems. Molybdenum cofactor (Moco) and thiamin are sulfur-containing cofactors whose biosynthesis includes a key sulfur transfer step that uses unique sulfur carrier proteins, MoaD and ThiS. Ubiquitin, MoaD, and ThiS are all structurally related proteins whose C-termini are activated through adenylation by homologous E1-like enzymes. s2T biosynthesis may share similar chemistry with Moco and thiamin synthesis. In Saccharomyces cerevisiae, Urm1 and Uba4 function as part of a ubl protein conjugation system, though they have sequence homology to bacterial sulfur-transfer enzymes and the ability to function in sulfur transfer.

## Interactions and regulation (reference wiring, genes placed by orthology)
* XH91_19310 [iscS] activates XH91_08650 [TST]/XH91_26225 [TST].
* moaD binds XH91_00340 [moeB].
* moaD activates XH91_30080 [MOCS2B].
* XH91_19310 [iscS] activates XH91_00340 [moeB].

## Genes
* XH91_07485: tRNA 2-thiouridine(34) synthase MnmA [K00566; EC 2.8.1.13]
* XH91_08650: 3-mercaptopyruvate sulfurtransferase [K01011; EC 2.8.1.1, 2.8.1.2]
* XH91_26225: sulfurtransferase [K01011; EC 2.8.1.1, 2.8.1.2]
* thiS (XH91_08850): sulfur carrier protein [K03154]
* XH91_30080: molybdenum cofactor biosynthesis protein MoaE [K03635; EC 2.8.1.12]
* moaD (XH91_30075): sulfur-carrier protein [K03636]
* moaC (XH91_16815): cyclic pyranopterin monophosphate synthase MoaC [K03637; EC 4.6.1.17]
* moaB (XH91_26455): molybdenum cofactor biosynthesis protein B [K03638; EC 2.7.7.75]
* XH91_21770: GTP 3',8-cyclase MoaA [K03639; EC 4.1.99.22]
* XH91_19310: cysteine desulfurase [K04487; EC 2.8.1.7]
* XH91_00340: adenylyltransferase [K21029; EC 2.7.7.80]
